One subsystem of EMBL GEMs Stappia stellulata DSM 5886, a genome-scale metabolic model of Stappia stellulata DSM 5886: 83 reactions and 58 genes.
The model file names no subsystems; reactions are grouped by the subsystem or pathway that their identifiers have in BiGG, VMH, KEGG or MetaCyc, so a group may be only a fragment of its pathway.

1. Adenylate kinase, EC 2.7.4.3
   AMP + ATP <-> 2 ADP  (cytosol)
   Genes: WP_029057561.1

2. Adentylate kinase (GTP), EC 2.7.4.4
   AMP + GTP <-> ADP + GDP  (cytosol)
   Genes: WP_029057561.1

3. Adenylate cyclase, EC 4.6.1.1
   ATP -> CAMP + Diphosphate  (cytosol)
   Genes: WP_029059635.1 or WP_037546839.1 or WP_037547011.1 or (WP_029059387.1 and WP_037547451.1)

4. 3',5'-cyclic-nucleotide phosphodiesterase, EC 3.1.4.53
   CAMP + H2O -> AMP + H+  (cytosol)
   Genes: WP_029057338.1 or WP_029060245.1 or WP_084650268.1

5. AMP nucleosidase, EC 3.2.2.4
   AMP + H2O -> Adenine + Alpha-D-Ribose 5-phosphate  (cytosol)
   Genes: WP_051242989.1

6. Adenine deaminase, EC 3.5.4.2
   Adenine + H+ + H2O -> Hypoxanthine + Ammonium  (cytosol)
   Genes: WP_029058910.1 or WP_037545179.1

7. Hypoxanthine dehydrogenase, EC 1.17.1.4
   H2O + Hypoxanthine + NAD+ -> H+ + NADH + Xanthine  (cytosol)
   Genes: WP_029057732.1 or WP_029057733.1 or WP_029059723.1 or (WP_029057016.1 and WP_037545057.1)

8. Purine-nucleoside phosphorylase (Xanthosine), EC 2.4.2.1
   Phosphate + Xanthosine <-> Alpha-D-Ribose 1-phosphate + Xanthine  (cytosol)
   Genes: WP_029058321.1

9. Purine-nucleoside phosphorylase (Adenosine), EC 2.4.2.1
   Adenosine + Phosphate <-> Adenine + Alpha-D-Ribose 1-phosphate  (cytosol)
   Genes: WP_029058321.1

10. Adenine phosphoribosyltransferase, EC 2.4.2.8
   Adenine + 5-Phospho-alpha-D-ribose 1-diphosphate -> AMP + Diphosphate  (cytosol)
   Genes: WP_029058029.1 or WP_029059106.1

11. Purine-nucleoside phosphorylase (Deoxyadenosine), EC 2.4.2.1
   Deoxyadenosine + Phosphate <-> 2-Deoxy-D-ribose 1-phosphate + Adenine  (cytosol)
   Genes: WP_029058321.1

12. Deoxyuridine phosphorylase, EC 2.4.2.4
   Deoxyuridine + Phosphate <-> 2-Deoxy-D-ribose 1-phosphate + Uracil  (cytosol)
   Genes: WP_029058321.1 or WP_029058322.1

13. Purine-nucleoside phosphorylase (Deoxyguanosine), EC 2.4.2.4
   Deoxyguanosine + Phosphate <-> 2-Deoxy-D-ribose 1-phosphate + Guanine  (cytosol)
   Genes: WP_029058321.1

14. Purine-nucleoside phosphorylase (Deoxyinosine), EC 2.4.2.4
   Deoxyinosine + Phosphate <-> 2-Deoxy-D-ribose 1-phosphate + Hypoxanthine  (cytosol)
   Genes: WP_029058321.1

15. Thymidine phosphorylase, EC 2.4.2.4
   Phosphate + Thymidine <-> 2-Deoxy-D-ribose 1-phosphate + Thymine  (cytosol)
   Genes: WP_029058322.1

16. Hypoxanthine phosphoribosyltransferase (Hypoxanthine), EC 2.4.2.8
   Hypoxanthine + 5-Phospho-alpha-D-ribose 1-diphosphate -> IMP + Diphosphate  (cytosol)
   Genes: WP_029058029.1 or WP_029058768.1

17. Purine-nucleoside phosphorylase (Inosine), EC 2.4.2.15
   Inosine + Phosphate <-> Hypoxanthine + Alpha-D-Ribose 1-phosphate  (cytosol)
   Genes: WP_029058321.1

18. Purine-nucleoside phosphorylase (Guanosine), EC 2.4.2.15
   Guanosine + Phosphate <-> Guanine + Alpha-D-Ribose 1-phosphate  (cytosol)
   Genes: WP_029058321.1

19. Guanine phosphoribosyltransferase, EC 2.4.2.8
   Guanine + 5-Phospho-alpha-D-ribose 1-diphosphate -> GMP + Diphosphate  (cytosol)
   Genes: WP_029058029.1 or WP_029058768.1 or WP_029059106.1

20. Guanylate kinase (GMP:ATP), EC 2.7.4.8
   ATP + GMP <-> ADP + GDP  (cytosol)
   Genes: WP_029057376.1

21. 5'-nucleotidase (GMP), EC 3.1.3.5
   GMP + H2O -> Guanosine + Phosphate  (cytosol)
   Genes: WP_029059974.1

22. Uracil phosphoribosyltransferase, EC 2.4.2.9
   5-Phospho-alpha-D-ribose 1-diphosphate + Uracil -> Diphosphate + UMP  (cytosol)
   Genes: WP_029058326.1

23. 5'-nucleotidase (UMP), EC 3.1.3.5
   H2O + UMP -> Phosphate + Uridine  (cytosol)
   Genes: WP_029059974.1 or WP_084650021.1

24. Uridine kinase (GTP:Uridine), EC 2.7.1.48
   GTP + Uridine -> GDP + H+ + UMP  (cytosol)

25. UMP kinase, EC 2.7.4.4
   ATP + UMP <-> ADP + UDP  (cytosol)
   Genes: WP_029057129.1 or WP_029057712.1

26. Xanthine dehydrogenase, EC 1.17.1.4
   H2O + NAD+ + Xanthine -> H+ + NADH + Urate  (cytosol)
   Genes: WP_029057732.1 or WP_029057733.1 or WP_029059723.1 or (WP_029057016.1 and WP_037545057.1)

27. Xanthine phosphoribosyltransferase, EC 2.4.2.8
   5-Phospho-alpha-D-ribose 1-diphosphate + Xanthine -> Diphosphate + Xanthosine 5'-phosphate  (cytosol)
   Genes: WP_029058029.1 or WP_029058768.1

28. 5'-nucleotidase (XMP), EC 3.1.3.5
   H2O + Xanthosine 5'-phosphate -> Phosphate + Xanthosine  (cytosol)
   Genes: WP_029059974.1

29. ATP amine hydrolysis (spontaneous), EC 3.5.4.18
   ATP + H+ + H2O -> ITP + Ammonium  (cytosol)
   Genes: none (spontaneous)

30. Adentylate kinase (ITP)
   AMP + ITP <-> ADP + IDP  (cytosol)
   Genes: WP_029057561.1

31. Nucleoside triphosphate pyrophosphorylase (itp), EC 3.6.1.8
   H2O + ITP -> H+ + IMP + Diphosphate  (cytosol)
   Genes: WP_029058237.1

32. Cytosine deaminase, EC 3.5.4.1
   Cytosine + H+ + H2O -> Ammonium + Uracil  (cytosol)
   Genes: WP_029058221.1 or WP_029060234.1 or WP_051242570.1

33. Cytidylate kinase (CMP), EC 2.7.4.25
   ATP + CMP <-> ADP + CDP  (cytosol)
   Genes: WP_029057712.1

34. Nucleoside-diphosphate kinase (ATP:CDP), EC 2.7.4.6
   ATP + CDP <-> ADP + CTP  (cytosol)
   Genes: WP_029057224.1 or WP_029057561.1

35. Nucleoside triphosphate pyrophosphorylase (ctp), EC 3.6.1.8
   CTP + H2O -> CMP + H+ + Diphosphate  (cytosol)
   Genes: WP_029057052.1 or WP_029058601.1

36. Ribonucleoside-diphosphate reductase (CDP), EC 1.17.4.1
   CDP + Reduced thioredoxin -> DCDP + H2O + Oxidized thioredoxin  (cytosol)
   Genes: WP_029057200.1 or WP_029057720.1

37. Cytidylate kinase (dCMP), EC 2.7.4.25
   ATP + DCMP <-> ADP + DCDP  (cytosol)
   Genes: WP_029057712.1

38. Nucleoside-diphosphate kinase (ATP:dCDP), EC 2.7.4.6
   ATP + DCDP <-> ADP + DCTP  (cytosol)
   Genes: WP_029057224.1 or WP_029057561.1

39. Nucleoside triphosphate pyrophosphorylase (dctp), EC 3.6.1.65
   DCTP + H2O -> DCMP + H+ + Diphosphate  (cytosol)
   Genes: WP_029057052.1 or WP_029058601.1

40. 5'-nucleotidase (dCMP), EC 3.1.3.89
   DCMP + H2O -> Deoxycytidine + Phosphate  (cytosol)
   Genes: WP_029059974.1

41. Deoxycytidine deaminase, EC 3.5.4.5
   Deoxycytidine + H+ + H2O -> Deoxyuridine + Ammonium  (cytosol)
   Genes: WP_029058320.1

42. Deoxyuridine kinase (ATP:Deoxyuridine), EC 2.7.1.21
   ATP + Deoxyuridine -> ADP + DUMP + H+  (cytosol)
   Genes: WP_029059073.1

43. 5'-nucleotidase (dUMP), EC 3.1.3.89
   DUMP + H2O -> Deoxyuridine + Phosphate  (cytosol)
   Genes: WP_029059974.1

44. Thymidylate synthase, EC 2.1.1.45
   DUMP + 5,10-Methylenetetrahydrofolate -> 7,8-Dihydrofolate + DTMP  (cytosol)
   Genes: WP_029058648.1 or WP_029058957.1

45. DTMP kinase, EC 2.7.4.9
   ATP + DTMP <-> ADP + DTDP  (cytosol)
   Genes: WP_051241457.1

46. Nucleoside-diphosphate kinase (ATP:dTDP), EC 2.7.4.6
   ATP + DTDP <-> ADP + DTTP  (cytosol)
   Genes: WP_029057224.1 or WP_029057561.1

47. Nucleoside triphosphate pyrophosphorylase (dttp), EC 3.6.1.19
   DTTP + H2O -> DTMP + H+ + Diphosphate  (cytosol)
   Genes: WP_029057052.1

48. 5'-nucleotidase (dTMP), EC 3.1.3.89
   DTMP + H2O -> Phosphate + Thymidine  (cytosol)
   Genes: WP_029059974.1

49. Thymidine kinase (ATP:thymidine), EC 2.7.1.21
   ATP + Thymidine -> ADP + DTMP + H+  (cytosol)
   Genes: WP_029059073.1

50. Uridylate kinase (dUMP), EC 2.7.4.9
   ATP + DUMP <-> ADP + DUDP  (cytosol)
   Genes: WP_029057129.1 or WP_029057712.1

51. Nucleoside-diphosphate kinase (ATP:dUDP), EC 2.7.4.6
   ATP + DUDP <-> ADP + DUTP  (cytosol)
   Genes: WP_029057224.1 or WP_029057561.1

52. DUTP diphosphatase, EC 3.6.1.23
   DUTP + H2O -> DUMP + H+ + Diphosphate  (cytosol)
   Genes: WP_029058252.1

53. Diguanylate cyclase
   2 GTP -> 2 Diphosphate + Cyclic diguanosine monophosphate  (cytosol)
   Genes: WP_029057190.1 or WP_029057310.1 or WP_029058435.1 or WP_029059439.1 or WP_029059683.1 or WP_051241788.1 or WP_084649855.1 or WP_084649874.1 or WP_084649917.1

54. GTP amine hydrolysis (spontaneous)
   GTP + H+ + H2O -> Ammonium + XTP  (cytosol)
   Genes: none (spontaneous)

55. Nucleoside triphosphate pyrophosphorylase (xtp), EC 3.6.1.66
   H2O + XTP -> H+ + Diphosphate + Xanthosine 5'-phosphate  (cytosol)
   Genes: WP_029058237.1

56. Guanylate cyclase, EC 4.6.1.2
   GTP -> 3',5'-Cyclic GMP + Diphosphate  (cytosol)
   Genes: WP_029059635.1 or WP_037546839.1

57. 3',5'-cyclic-nucleotide phosphodiesterase, EC 3.1.4.35
   3',5'-Cyclic GMP + H2O -> GMP + H+  (cytosol)
   Genes: WP_029057338.1 or WP_029060245.1

58. Linear diguanylate phosphodiesterase
   H2O + 5-Phosphoguanylyl(3->5)guanosine -> 2 GMP + H+  (cytosol)

59. Nucleoside-diphosphate kinase (ATP:GDP), EC 2.7.4.6
   ATP + GDP <-> ADP + GTP  (cytosol)
   Genes: WP_029057224.1 or WP_029057561.1

60. Nucleoside-diphosphate kinase (ATP:UDP), EC 2.7.4.6
   ATP + UDP <-> ADP + UTP  (cytosol)
   Genes: WP_029057224.1 or WP_029057561.1

61. Nucleoside triphosphate pyrophosphorylase (utp), EC 3.6.1.8
   H2O + UTP -> H+ + Diphosphate + UMP  (cytosol)
   Genes: WP_029057052.1

62. Nicotinate-nucleotide adenylyltransferase, EC 2.7.7.18
   ATP + H+ + Nicotinate D-ribonucleotide <-> Deamino-NAD+ + Diphosphate  (cytosol)
   Genes: WP_029057695.1 or WP_037547815.1

63. 5'-nucleotidase (CMP), EC 3.1.3.91
   CMP + H2O -> Cytidine + Phosphate  (cytosol)
   Genes: WP_029059974.1 or WP_084650021.1

64. Cytidine deaminase, EC 3.5.4.5
   Cytidine + H+ + H2O -> Ammonium + Uridine  (cytosol)
   Genes: WP_029058320.1

65. 5'-nucleotidase (AMP), EC 3.1.3.5
   AMP + H2O -> Adenosine + Phosphate  (cytosol)
   Genes: WP_029059974.1

66. Adenosine deaminase, EC 3.5.4.4
   Adenosine + H+ + H2O -> Inosine + Ammonium  (cytosol)
   Genes: WP_037546459.1

67. Adenosine kinase, EC 2.7.1.74
   Adenosine + ATP -> ADP + AMP + H+  (cytosol)
   Genes: WP_029057561.1 or WP_029057793.1

68. Nucleoside triphosphate pyrophosphorylase (gtp), EC 3.6.1.8
   GTP + H2O -> GMP + H+ + Diphosphate  (cytosol)
   Genes: WP_029057052.1 or WP_029058601.1

69. Nucleoside triphosphate pyrophosphorylase (atp), EC 3.6.1.8
   ATP + H2O -> AMP + H+ + Diphosphate  (cytosol)
   Genes: WP_029057052.1

70. Ribonucleoside-diphosphate reductase (ADP), EC 1.17.4.1
   ADP + Reduced thioredoxin -> DADP + H2O + Oxidized thioredoxin  (cytosol)
   Genes: WP_029057200.1 or WP_029057720.1

71. Deoxyadenylate kinase, EC 2.7.4.3
   ATP + DAMP <-> ADP + DADP  (cytosol)
   Genes: WP_029057561.1 or WP_084650276.1

72. Nucleoside-diphosphate kinase (ATP:dADP), EC 2.7.4.6
   ATP + DADP <-> ADP + DATP  (cytosol)
   Genes: WP_029057224.1 or WP_029057561.1

73. Nucleoside triphosphate pyrophosphorylase (datp), EC 3.6.1.19
   DATP + H2O -> DAMP + H+ + Diphosphate  (cytosol)
   Genes: WP_029057052.1

74. 5'-nucleotidase (dAMP), EC 3.1.3.89
   DAMP + H2O -> Deoxyadenosine + Phosphate  (cytosol)
   Genes: WP_029059974.1

75. Deoxyadenosine deaminase, EC 3.5.4.4
   Deoxyadenosine + H+ + H2O -> Deoxyinosine + Ammonium  (cytosol)
   Genes: WP_037546459.1

76. Ribonucleoside-diphosphate reductase (GDP), EC 1.17.4.1
   GDP + Reduced thioredoxin -> DGDP + H2O + Oxidized thioredoxin  (cytosol)
   Genes: WP_029057200.1 or WP_029057720.1

77. Deoxyguanylate kinase (dGMP:ATP), EC 2.7.4.8
   ATP + DGMP <-> ADP + DGDP  (cytosol)
   Genes: WP_029057376.1

78. Nucleoside-diphosphate kinase (ATP:dGDP), EC 2.7.4.6
   ATP + DGDP <-> ADP + DGTP  (cytosol)
   Genes: WP_029057224.1 or WP_029057561.1

79. Nucleoside triphosphate pyrophosphorylase (dgtp), EC 3.6.1.19
   DGTP + H2O -> DGMP + H+ + Diphosphate  (cytosol)
   Genes: WP_029057052.1 or WP_029058601.1

80. 5'-nucleotidase (dGMP), EC 3.1.3.89
   DGMP + H2O -> Deoxyguanosine + Phosphate  (cytosol)
   Genes: WP_029059974.1

81. Nucleoside triphosphate tripolyhydrolase, EC 3.1.5.1
   DGTP + H2O -> Deoxyguanosine + Inorganic triphosphate  (cytosol)
   Genes: WP_029057181.1

82. Ribonucleoside-diphosphate reductase (UDP), EC 1.17.4.1
   Reduced thioredoxin + UDP -> DUDP + H2O + Oxidized thioredoxin  (cytosol)
   Genes: WP_029057200.1 or WP_029057720.1

83. Ribonucleoside-triphosphate reductase (ATP) (flavodoxin)
   ATP + Flavodoxin (reduced) - obsolete -> DATP + H2O + Flavodoxin (oxidized) - obsolete  (cytosol)

Genes: WP_037546459.1, WP_029058910.1, WP_037545179.1, WP_029057561.1, WP_029059635.1, WP_037546839.1, WP_037547011.1, WP_029059387.1, WP_037547451.1, WP_029057793.1, WP_029058029.1, WP_029059106.1, WP_051242989.1, WP_029058221.1, WP_029060234.1, WP_051242570.1, WP_029058320.1, WP_029057712.1, WP_084650276.1, WP_029057376.1, WP_029057190.1, WP_029057310.1, WP_029058435.1, WP_029059439.1, WP_029059683.1, WP_051241788.1, WP_084649855.1, WP_084649874.1, WP_084649917.1, WP_051241457.1, WP_029059073.1, WP_029058321.1, WP_029058322.1, WP_029058252.1, WP_029058768.1, WP_029057732.1, WP_029057733.1, WP_029059723.1, WP_029057016.1, WP_037545057.1, WP_029057224.1, WP_029057695.1, WP_037547815.1, WP_029059974.1, WP_084650021.1, WP_029057052.1, WP_029058601.1, WP_029058237.1, WP_029057181.1, WP_029057338.1, WP_029060245.1, WP_084650268.1, WP_029057200.1, WP_029057720.1, WP_029058648.1, WP_029058957.1, WP_029057129.1, WP_029058326.1

Subsystem: Nucleotide Salvage Pathway